# Acarbose and validamycin biosynthesis - Neisseria musculi
KEGG pathway nmus00525
Organism: Neisseria musculi (Prokaryotes > Bacteria > Betaproteobacteria > Neisseria)
The steps and any description are KEGG's general ones. This genome's genes are matched to them by orthology.
Class: Metabolism > Biosynthesis of other secondary metabolites

[Reactions]
D-Glucose 1-phosphate => dTDP-glucose. dTTP + D-Glucose 1-phosphate <=> Diphosphate + dTDP-glucose (R02328, EC 2.7.7.24). Catalysed by glucose-1-phosphate thymidylyltransferase: rfbA (H7A79_1815).
dTDP-glucose => dTDP-4-oxo-6-deoxy-D-glucose. dTDP-glucose <=> dTDP-4-oxo-6-deoxy-D-glucose + H2O (R06513, EC 4.2.1.46). Catalysed by dTDP-glucose 4,6-dehydratase: rfbB (H7A79_1814).
